Biosynthesis of unsaturated fatty acids - Formica exsecta (narrow-headed ant)
KEGG pathway fex01040
Organism: Formica exsecta (narrow-headed ant) (Eukaryotes > Animals > Insects > Hymenoptera)
Genes are placed on KEGG's reference pathway by orthology. The organism may not use every step.
Class: Metabolism > Lipid metabolism

beta-Oxidation, peroxisome, VLCFA (module M00861, complete in this genome):
(1) (6Z,9Z,12Z,15Z,18Z,21Z)-Tetracosahexaenoyl-CoA => (2E,6Z,9Z,12Z,15Z,18Z,21Z)-Tetracosaheptaenoyl-CoA. (6Z,9Z,12Z,15Z,18Z,21Z)-Tetracosahexaenoyl-CoA + Oxygen <=> (2E,6Z,9Z,12Z,15Z,18Z,21Z)-Tetracosaheptaenoyl-CoA + Hydrogen peroxide (R07934, EC 1.3.3.6). Catalysed by acyl-CoA oxidase: Acox3 (115236778), 115239076, 115244488.
(2) (2E,6Z,9Z,12Z,15Z,18Z,21Z)-Tetracosaheptaenoyl-CoA => (3R,6Z,9Z,12Z,15Z,18Z,21Z)-3-Hydroxytetracosahexaenoyl-CoA. (3R,6Z,9Z,12Z,15Z,18Z,21Z)-3-Hydroxytetracosahexaenoyl-CoA <=> (2E,6Z,9Z,12Z,15Z,18Z,21Z)-Tetracosaheptaenoyl-CoA + H2O (R07935, EC 4.2.1.119). Catalysed by (3R)-3-hydroxyacyl-CoA dehydrogenase / 3a,7a,12a-trihydroxy-5b-cholest-24-enoyl-CoA hydratase / enoyl-CoA hydratase 2: Mfe2 (115245059).
(3) (3R,6Z,9Z,12Z,15Z,18Z,21Z)-3-Hydroxytetracosahexaenoyl-CoA => (6Z,9Z,12Z,15Z,18Z,21Z)-3-Oxotetracosahexaenoyl-CoA. (3R,6Z,9Z,12Z,15Z,18Z,21Z)-3-Hydroxytetracosahexaenoyl-CoA + NAD+ <=> (6Z,9Z,12Z,15Z,18Z,21Z)-3-Oxotetracosahexaenoyl-CoA + NADH + H+ (R07936, EC 1.1.1.-). Catalysed by (3R)-3-hydroxyacyl-CoA dehydrogenase / 3a,7a,12a-trihydroxy-5b-cholest-24-enoyl-CoA hydratase / enoyl-CoA hydratase 2: Mfe2.
(4) (6Z,9Z,12Z,15Z,18Z,21Z)-3-Oxotetracosahexaenoyl-CoA => (4Z,7Z,10Z,13Z,16Z,19Z)-Docosahexaenoyl-CoA. (4Z,7Z,10Z,13Z,16Z,19Z)-Docosahexaenoyl-CoA + Acetyl-CoA <=> CoA + (6Z,9Z,12Z,15Z,18Z,21Z)-3-Oxotetracosahexaenoyl-CoA (R07937, EC 2.3.1.176). Catalysed by sterol carrier protein 2: ScpX (115235753).
(5) New starting compound: (6Z,9Z,12Z,15Z,18Z)-Tetracosapentaenoyl-CoA => (2E,6Z,9Z,12Z,15Z,18Z)-Tetracosahexaenoyl-CoA. (6Z,9Z,12Z,15Z,18Z)-Tetracosapentaenoyl-CoA + Oxygen <=> (2E,6Z,9Z,12Z,15Z,18Z)-Tetracosahexaenoyl-CoA + Hydrogen peroxide (R07950, EC 1.3.3.6). Catalysed by acyl-CoA oxidase: Acox3, 115239076, 115244488.
(6) (2E,6Z,9Z,12Z,15Z,18Z)-Tetracosahexaenoyl-CoA => (3R,6Z,9Z,12Z,15Z,18Z)-3-Hydroxytetracosapentaenoyl-CoA. (3R,6Z,9Z,12Z,15Z,18Z)-3-Hydroxytetracosapentaenoyl-CoA <=> (2E,6Z,9Z,12Z,15Z,18Z)-Tetracosahexaenoyl-CoA + H2O (R07951, EC 4.2.1.119). Catalysed by (3R)-3-hydroxyacyl-CoA dehydrogenase / 3a,7a,12a-trihydroxy-5b-cholest-24-enoyl-CoA hydratase / enoyl-CoA hydratase 2: Mfe2.
(7) (3R,6Z,9Z,12Z,15Z,18Z)-3-Hydroxytetracosapentaenoyl-CoA => (6Z,9Z,12Z,15Z,18Z)-3-Oxotetracosapentaenoyl-CoA. (3R,6Z,9Z,12Z,15Z,18Z)-3-Hydroxytetracosapentaenoyl-CoA + NAD+ <=> (6Z,9Z,12Z,15Z,18Z)-3-Oxotetracosapentaenoyl-CoA + NADH + H+ (R07952, EC 1.1.1.-). Catalysed by (3R)-3-hydroxyacyl-CoA dehydrogenase / 3a,7a,12a-trihydroxy-5b-cholest-24-enoyl-CoA hydratase / enoyl-CoA hydratase 2: Mfe2.
(8) (6Z,9Z,12Z,15Z,18Z)-3-Oxotetracosapentaenoyl-CoA => (4Z,7Z,10Z,13Z,16Z)-Docosapentaenoyl-CoA. (4Z,7Z,10Z,13Z,16Z)-Docosapentaenoyl-CoA + Acetyl-CoA <=> CoA + (6Z,9Z,12Z,15Z,18Z)-3-Oxotetracosapentaenoyl-CoA (R07953, EC 2.3.1.176). Catalysed by sterol carrier protein 2: ScpX.

Further reactions:
* Palmitoyl-CoA => 3-Oxostearoyl-CoA + CO2 + CoA. Malonyl-CoA + Palmitoyl-CoA <=> 3-Oxostearoyl-CoA + CoA + CO2 (R07758, EC 2.3.1.199). Catalysed by elongation of very long chain fatty acids protein 6: Baldspot (115236443).
* 3-Oxostearoyl-CoA + NADPH + H+ => NADP+ + 3-Hydroxyoctadecanoyl-CoA. 3-Oxostearoyl-CoA + NADPH + H+ <=> 3-Hydroxyoctadecanoyl-CoA + NADP+ (R07759, EC 1.1.1.330). Catalysed by 17beta-estradiol 17-dehydrogenase / very-long-chain 3-oxoacyl-CoA reductase: 115239309.
* 3-Hydroxyoctadecanoyl-CoA => (2E)-Octadecenoyl-CoA. 3-Hydroxyoctadecanoyl-CoA <=> (2E)-Octadecenoyl-CoA + H2O (R07760, EC 4.2.1.134). Catalysed by very-long-chain (3R)-3-hydroxyacyl-CoA dehydratase: Hacd2 (115242088), Hacd1 (115242970).
* NADPH + H+ + (2E)-Octadecenoyl-CoA => Stearoyl-CoA. (2E)-Octadecenoyl-CoA + NADPH + H+ <=> Stearoyl-CoA + NADP+ (R07761, EC 1.3.1.93). Catalysed by very-long-chain enoyl-CoA reductase: 115242265.
* Stearoyl-CoA => Oleoyl-CoA. Stearoyl-CoA + 2 Ferrocytochrome b5 + Oxygen + 2 H+ <=> Oleoyl-CoA + 2 Ferricytochrome b5 + 2 H2O (R02222, EC 1.14.19.1). Catalysed by stearoyl-CoA desaturase (Delta-9 desaturase): 115236376, 115236378, 115236379, 115239627, 115241374, 115242509.
* Palmitoyl-CoA => Palmitoleoyl-CoA. Palmitoyl-CoA + 2 Ferrocytochrome b5 + Oxygen + 2 H+ <=> Palmitoleoyl-CoA + 2 Ferricytochrome b5 + 2 H2O (R12173, EC 1.14.19.1). Catalysed by stearoyl-CoA desaturase (Delta-9 desaturase): 115236376, 115236378, 115236379, 115239627, 115241374, 115242509.

Other genes on the map:
* 115234223: elongation of very long chain fatty acids protein 4-like [K10249; EC 2.3.1.199]
* 115235632: elongation of very long chain fatty acids protein 4-like [K10249; EC 2.3.1.199]
* 115240858: elongation of very long chain fatty acids protein 4-like [K10249; EC 2.3.1.199]
* 115246208: elongation of very long chain fatty acids protein 4-like [K10249; EC 2.3.1.199]
* 115234417: elongation of very long chain fatty acids protein 1-like isoform X1 [K10250; EC 2.3.1.199]
* 115244356: elongation of very long chain fatty acids protein AAEL008004 isoform X1 [K10250; EC 2.3.1.199]
* 115245256: elongation of very long chain fatty acids protein AAEL008004-like [K10250; EC 2.3.1.199]
* 115245307: elongation of very long chain fatty acids protein AAEL008004-like [K10250; EC 2.3.1.199]
* 115245473: elongation of very long chain fatty acids protein AAEL008004-like isoform X1 [K10250; EC 2.3.1.199]
* 115233290: inactive hydroxysteroid dehydrogenase-like protein 1

Modules complete in this genome:
* Fatty acid elongation in endoplasmic reticulum (M00415)
* beta-Oxidation, peroxisome, VLCFA (M00861)
